Leukotriene metabolic pathway
Organism: Pan troglodytes. WikiPathways WP5171.
This pathway was inferred from Homo sapiens pathway WP5171.gpml (WP5171_r125324) with a 93.0% conversion rate.
Classified as: cerebral infarction; leukotriene metabolic pathway; leukotriene C4 synthase deficiency pathway; autosomal dominant nonsyndromic deafness; cerebrovascular disease; gamma-glutamyl transpeptidase deficiency; glutathionuria disease pathway; brain ischemia

This pathway shows an overview of leukotrienes biosynthesis and metabolism. Leukotrienes are a group of biologically active lipid mediators who are derived pre-dominantly from arachidonic acid via the 5-lipoxygenase pathways. This pathway follow two routes, one include cysteinyl leukotrienes (LTC4, LTD4 and LTE4), the second starting at LTB4. 

This pathway is linked to five disorders, out of which three are caused by hereditary primary defects in one enzyme also know as Inherited Metabolic Disorders or IMDs/IEMs (disorders depicted in pink). The clinical presentation of LTC4 synthase deficiency includes muscular hypotonia, psychomotor retardation, microcephaly and failure to thrive. The other two defects, gamma-glutamyl transpeptidase deficiency (GGT1 protein, also know as Glutathionuria) and membrane-bound dipeptidase deficiency (DPEP1 protein, responsible for a wide range of dipeptides hydrolytic reactions), have been studied to a lesser degree. Two additional disorders can be linked to this pathway: an increased risk of ischemic stroke is linked to the 5-LOAP protein (PMID:15640973 and 14770184) and deafness (ABCC1 autosomical dominant disorder, found in one family, severe hearing loss as adult, the relationship between the phenotype and gene is provisional).

This pathway was inspired by Chapter 38 of the book of Blau (ISBN 3642403360 (978-3642403361)).

Interactions:
- Arachidonic acid -> [Eicosanoid metabolism via cytochrome P450 monooxygenases pathway]
- Arachidonic acid -> [Arachidonate epoxygenase / epoxide hydrolase]
- Arachidonic acid => 5-HPETE (catalysed by ALOX5AP, ALOX5; Rhea 17486; PMID 24282679, 24893149, 3006030, 31664810, 8615788, 8631361)
- 5-HPETE => LTA4 (catalysed by ALOX5; Rhea 17962; PMID 24282679, 24893149, 3006030, 8631361)
- LTA4 => LTB4 (catalysed by LTA4H; Rhea 22325; PMID 1897988, 23504711, 2995393, 15078870)
- LTA4 => LTC4 (also taking part, side not shown in the drawing: Glutathione; catalysed by LTC4S; linked disease: LTC4 synthase deficiency; Rhea 17619; PMID 27791009, 7937884, 9554994)
- LTB4 => 12-Oxo-LTB4 (catalysed by PTGR1; Rhea 50609; Found in reactome reaction: arachidonic acid metabolism; PMID 25619643)
- LTB4 => 20-hydroxy-LTB4 (catalysed by CYP4F3; Rhea 22177; PMID 10833273, 15364545, 17341693, 8026587, 9539102, 9675028, 9799565)
- 20-hydroxy-LTB4 => 20-oxo-LTB4 (catalysed by CYP4F3; Rhea 48669; PMID 9675028)
- 20-oxo-LTB4 => 20-COOH-LTB4 (catalysed by CYP4F3; Rhea 48673; looks firs like a conversion from hydroxy to oxo (RHEA:48668) and then from oxo to carboxy (RHEA:48672); PMID 9675028)
- 20-COOH-LTB4 => 18-COOH-LTB4 (Reactome R-HSA-2161790.2; found in reactome pathway: arachidonic acid metabolism; PMID 12709426, 9862787)
- 18-COOH-LTB4 => 16-carboxy-LTB4
- 16-carboxy-LTB4 -> (C2)-COOH-LTB
- LTC4 -> LTC4 (catalysed by ABCC1; Reactome R-HSA-266070.1; Transport activity of ABCC1; PMID 10064732, 2753893)
- LTC4 => LTD4 (catalysed by GGT1; linked disease: Glutathionuria; Rhea 31564; PMID 21447318)
- LTC4 => LTD4 (catalysed by GGT5; Rhea 31564; PMID 21447318)
- LTD4 => LTE4 (catalysed by DPEP1; linked disease: Cysteinylglycinase deficiency; Rhea 48616; DPEP1 is in the undefined reaction direction in RHEA:48616, but not from left-to-right; Reactome Id does say conversion to LTE4 ID:R-HSA-266012.3; PMID 2768222, 3563417, 6293969)
- LTD4 => LTE4 (catalysed by DPEP2; Rhea 48617; PMID 2768222, 3563417, 6293969)
- LTE4 => N-acetyl-LTE4 (did not find Rhea. therefore the line is wide so i would not forget; Lit. ref: 2174886 [PMID])
- LTE4 => 20-hydroxy-LTE4 (catalysed by leukotriene-E4 20-monooxygenase; Rhea 24121; No human literature, only found in rats)
- LTE4 => 20-carboxy-LTE4 (According to PMID: 2174886, LTE4 is converted to 20-COOH-LTE4 in one direction, omega-oxidation (no specific enzyme mentioned))
- 20-hydroxy-LTE4 => 20-carboxy-LTE4
- 20-carboxy-LTE4 => 18-carboxy-LTE4 (According to PMID: 2174886, this is a beta-oxidation (no specific protein mentioned))
- 18-carboxy-LTE4 => 16-carboxy-LTE4
- 18-carboxy-LTE4 => 16-COOH-tetranor-LTE3 (catalysed by DECR2 (NME4), DECR1; According to PMID:17623009 and PMID:2174886 , this conversion is creating a product called 16-COOH-LTE3 (aka 16-COOH-tetranor-LTE3); PMID 17623009, 2174886)
- 16-carboxy-LTE4 -> (C2)-COOH-LTE
- 16-COOH-tetranor-LTE3 => 14-COOH-hexanor-LTE4 (PMID:17623009, beta-oxidation; PMID 17623009)
- ALOX5AP -> Ischemic Stroke (dashed line)
- ABCC1 -> Deafness (dashed line)
- Cysteinylglycinase deficiency -> [Gamma-glutamyl cycle] (dashed line)
- DPEP1 -> [Gamma-glutamyl cycle] (dashed line)

Genes and proteins (13): NME4, LTA4H, PTGR1, GGT5, ABCC1, CYP4F3, ALOX5AP, ALOX5, LTC4S, DPEP1, GGT1, DPEP2, DECR1

Metabolites: 12-Oxo-LTB4, 16-COOH-tetranor-LTE3, 20-hydroxy-LTE4, LTA4, (C2)-COOH-LTE, LTC4, LTE4, 20-carboxy-LTE4, 20-hydroxy-LTB4, Glutathione, Arachidonic acid, 16-carboxy-LTB4, N-acetyl-LTE4, LTD4, 20-COOH-LTB4, 18-carboxy-LTE4, 20-oxo-LTB4, (C2)-COOH-LTB, 5-HPETE, 18-COOH-LTB4, 16-carboxy-LTE4, LTB4, 14-COOH-hexanor-LTE4

Linked pathways: Eicosanoid metabolism via cytochrome P450 monooxygenases pathway; Arachidonate epoxygenase / epoxide hydrolase; Gamma-glutamyl cycle
Diagram labels: Legend; Disease; Metabolite; Protein; Other wikipathways
Notes on components:
- DECR2 (NME4): PMID: 2174886; localization info not provided
- 12-Oxo-LTB4: Found in reactome reaction: arachidonic acid metabolism
- 16-COOH-tetranor-LTE3: Structure from PMID:17623009 is exact match with CHEBI:74014, aka 16-carboxy-17,18,19,20-tetranor-leukotriene E3
- LTE4: PMID: 2174886
- 20-carboxy-LTE4: PMID: 2174886
- 16-carboxy-LTB4: According to Fig.8 from PMID:21526749, might also be called 16-COOH-tetranor-LTB3
- N-acetyl-LTE4: PMID: 2174886
- PTGR1: Found in reactome reaction: arachidonic acid metabolism
- 20-COOH-LTB4: CHEBI id lead to20-hydroxy-20-oxoleukotriene but according to Rhea is the same as 20-carboxy-LTB4
- 20-COOH-LTB4: has both CHEBI: 27562 and 90722 who are very similair and only differ in charge. no charge mentioned in Blau therefero 27562 is chosen
- 18-carboxy-LTE4: aka 18-COOH-LTE4,PMID: 2174886. Structural depiction in PMID:2174886 is exact match with 18-carboxy-19,20-dinor-leukotriene E4 (CHEBI:74017)
- GGT5: GGT5 or GGTLA1
- GGT5: Founde by rhea reaction and than the uniprot search
- ABCC1: Found in reactome reaction: arachidonic acid metabolism
- CYP4F3: CYP4F3 or LTB4H
- ALOX5AP: 5-LOAP: 5-lipoxygenase-activating protein found as ALOX5AP
- ALOX5: 5-LO: 5-LO 5-lipoxygenase
- ALOX5: Found as gene ALOX5
- 20-oxo-LTB4: looks firs like a conversion from hydroxy to oxo (RHEA:48668) and then from oxo to carboxy (RHEA:48672)
- 20-oxo-LTB4: found by RHE reactions described above
- 5-HPETE: 5-HPETE: 5-Hydroperoxyeicosatetraenoic acid
- LTC4S: LTC4S: LTC4 synthase
- ALOX5: 5-LO: 5-lipoxygenase
- leukotriene-E4 20-monooxygenase: Found on Rhea in the cross-references section in MetaCyc that leukotriene-E4 20-monooxygenase is involved in this reaction https://biocyc.org/META/NEW-IMAGE?type=REACTION&object=LEUKOTRIENE-E4-20-MONOOXYGENASE-RXN
- leukotriene-E4 20-monooxygenase: BRENDA site: https://www.brenda-enzymes.org/enzyme.php?ecno=1.14.13.34#SYSTEMATIC%20NAME
- leukotriene-E4 20-monooxygenase: PMID: 2174886 N-acyetyl transferase
- 18-COOH-LTB4: Found in reactome reaction: arachidonic acid metabolism
- 18-COOH-LTB4: Full name: 18-hydroxy-18-oxo-dinorleukotriene B4
- DPEP1: DPEP1: membrane-bound dipeptidase
- 16-carboxy-LTE4: Could potentially be CHEBI:74016
- GGT1: GGT1: Gamma-glutamyl transpeptidase
- DPEP2: Full name: Dipeptidase 1
- DPEP2: Found in RHEA reaction with uniprot
- DECR1: PMID: 2174886; localization info not provided
- 14-COOH-hexanor-LTE4: Structure from PMID:17623009 is exact match with CHEBI:74019, aka 14-carboxy-15,16,17,18,19,20-hexanor-leukotriene E3
References:
- Sala A et al. (1990) Leukotriene E4 elimination and metabolism in normal human subjects. J Biol Chem. PMID 2174886
- Sjölinder M et al. (1999) Characterization of a leukotriene C4 export mechanism in human platelets: possible involvement of multidrug resistance-associated protein 1. J Lipid Res. PMID 10064732
- Odlander B et al. (1991) Leukotriene A4 hydrolase in the human B-lymphocytic cell line Raji: indications of catalytically divergent forms of the enzyme. Arch Biochem Biophys. PMID 1897988
- Horn T et al. (2013) Functional characterization of genetic enzyme variations in human lipoxygenases. Redox Biol. PMID 24282679
- Wheelan P et al. (1999) Metabolic transformations of leukotriene B4 in primary cultures of human hepatocytes. J Pharmacol Exp Ther. PMID 9862787
- Rouzer CA et al. (1986) Single protein from human leukocytes possesses 5-lipoxygenase and leukotriene A4 synthase activities. Proc Natl Acad Sci U S A. PMID 3006030
- Adachi H et al. (1989) Purification and characterization of human microsomal dipeptidase. J Biochem. PMID 2768222
- Wickham S et al. (2011) Gamma-glutamyl compounds: substrate specificity of gamma-glutamyl transpeptidase enzymes. Anal Biochem. PMID 21447318
- Ivanov I et al. (2019) Mutations of Triad Determinants Changes the Substrate Alignment at the Catalytic Center of Human ALOX5. ACS Chem Biol. PMID 31664810
- Raulf M et al. (1987) Release and functional characterization of the leukotriene D4-metabolizing enzyme (dipeptidase) from human polymorphonuclear leucocytes. Scand J Immunol. PMID 3563417
- Gupta N et al. (1998) Kinetic mechanism of glutathione conjugation to leukotriene A4 by leukotriene C4 synthase. Biochim Biophys Acta. PMID 9554994
- Stec DE et al. (2007) Functional polymorphism in human CYP4F2 decreases 20-HETE production. Physiol Genomics. PMID 17341693
- Smyrniotis CJ et al. (2014) ATP allosterically activates the human 5-lipoxygenase molecular mechanism of arachidonic acid and 5(S)-hydroperoxy-6(E),8(Z),11(Z),14(Z)-eicosatetraenoic acid. Biochemistry. PMID 24893149
- Kikuta Y et al. (2000) Characterization of human liver leukotriene B(4) omega-hydroxylase P450 (CYP4F2). J Biochem. PMID 10833273
- Petrich K et al. (1996) The suppression of 5-lipoxygenation of arachidonic acid in human polymorphonuclear leucocytes by the 15-lipoxygenase product (15S)-hydroxy-(5Z,8Z,11Z,13E)-eicosatetraenoic acid: structure-activity relationship and mechanism of action. Biochem J. PMID 8615788
- Dalli J et al. (2016) Maresin conjugates in tissue regeneration biosynthesis enzymes in human macrophages. Proc Natl Acad Sci U S A. PMID 27791009
- Mesa J et al. (2015) Human prostaglandin reductase 1 (PGR1): Substrate specificity, inhibitor analysis and site-directed mutagenesis. Chem Biol Interact. PMID 25619643
- Murphy RC et al. (2007) Biosynthesis and metabolism of leukotrienes. Biochem J. PMID 17623009
- Kikuta Y et al. (1994) Cloning and expression of a novel form of leukotriene B4 omega-hydroxylase from human liver. FEBS Lett. PMID 8026587
- Kalsotra A et al. (2004) Expression and characterization of human cytochrome P450 4F11: Putative role in the metabolism of therapeutic drugs and eicosanoids. Toxicol Appl Pharmacol. PMID 15364545
- Lam BK et al. (1989) The identification of a distinct export step following the biosynthesis of leukotriene C4 by human eosinophils. J Biol Chem. PMID 2753893
- De Carolis E et al. (1996) Oxidative inactivation of human 5-lipoxygenase in phosphatidylcholine vesicles. Eur J Biochem. PMID 8631361
- Dalli J et al. (2013) The novel 13S,14S-epoxy-maresin is converted by human macrophages to maresin 1 (MaR1), inhibits leukotriene A4 hydrolase (LTA4H), and shifts macrophage phenotype. FASEB J. PMID 23504711
- Rudberg PC et al. (2004) Leukotriene A4 hydrolase: identification of a common carboxylate recognition site for the epoxide hydrolase and aminopeptidase substrates. J Biol Chem. PMID 15078870
- McGee J et al. (1985) Enzymatic hydration of leukotriene A4. Purification and characterization of a novel epoxide hydrolase from human erythrocytes. J Biol Chem. PMID 2995393
- Kikuta Y et al. (1998) Human leukotriene B4 omega-hydroxylase (CYP4F3) gene: molecular cloning and chromosomal localization. DNA Cell Biol. PMID 9539102
- Lee CW et al. (1983) Conversion of leukotriene D4 to leukotriene E4 by a dipeptidase released from the specific granule of human polymorphonuclear leucocytes. Immunology. PMID 6293969
- Jin R et al. (1998) Role of human CYP4F2 in hepatic catabolism of the proinflammatory agent leukotriene B4. Arch Biochem Biophys. PMID 9799565
- Berry KA et al. (2003) Urinary metabolites of leukotriene B4 in the human subject. J Biol Chem. PMID 12709426
- Welsch DJ et al. (1994) Molecular cloning and expression of human leukotriene-C4 synthase. Proc Natl Acad Sci U S A. PMID 7937884
- Kikuta Y et al. (1998) Purification and characterization of recombinant human neutrophil leukotriene B4 omega-hydroxylase (cytochrome P450 4F3). Arch Biochem Biophys. PMID 9675028